Organism: Methanofervidicoccus A16, genome GCF_003351865.1 (Euryarchaeota); 2 of 11 orthologous groups of one pathway present.

- MurF, UDP-N-acetylmuramyl pentapeptide synthase (COG0770; EC 6.3.2.10): CFE53_RS01620 (WP_253254758.1, 413 aa)
  UDP-N-acetyl-alpha-D-muramoyl-L-alanyl-gamma-D-glutamyl-L-lysine + D-alanyl-D-alanine + ATP = UDP-N-acetyl-alpha-D-muramoyl-L-alanyl-gamma-D-glutamyl-L-lysyl-D-alanyl-D-alanine + ADP + phosphate + H(+)
- Rfe, UDP-N-acetylmuramyl pentapeptide phosphotransferase/UDP-N-acetylglucosamine-1-phosphate transferase (COG0472; EC 2.7.8.13): CFE53_RS02340 (WP_253254767.1, 299 aa)
  UDP-N-acetyl-alpha-D-muramoyl-L-alanyl-gamma-D-glutamyl-L-lysyl-D-alanyl-D-alanine + di-trans,octa-cis-undecaprenyl phosphate = Mur2Ac(oyl-L-Ala-gamma-D-Glu-L-Lys-D-Ala-D-Ala)-di-trans,octa-cis-undecaprenyl diphosphate + UMP
Not found in this genome: MurA (COG0766), MurB (COG0812), MurC (COG0773), MurD (COG0771), MurE (COG0769), MurG (COG0707), MurI (COG0796), DdlA (COG1181), Alr (COG0787)

Pathway or system: Mureine biosynthesis.
